MapMan bin: RNA biosynthesis > RNA polymerase II-dependent transcription > transcription initiation > TFIIh basal transcription factor complex > core module > component TFB1
Species: Coffea canephora
Database: MapMan bin assignment (PLAZA 5.0)
Identifier: 15.3.3.5.1.4
Parent bin: RNA biosynthesis > RNA polymerase II-dependent transcription > transcription initiation > TFIIh basal transcription factor complex > core module

Genes assigned to this bin (1):
- Cc00_g20590
